Urea cycle in Bradyrhizobium stylosanthis

Class: Nitrogen metabolism. Proteins placed by automatic annotation (unreviewed entries).

Sub-pathway: L-ornithine and urea from L-arginine
Step 1 of 1: arginase (EC 3.5.3.1). Genes: FBZ96_103915 (A0A560DYK6)
  L-arginine + H2O = urea + L-ornithine [RHEA:20569]
